DTTP biosynthesis in Emergomyces pasteurianus Ep9510

Class: Pyrimidine metabolism. Proteins placed by automatic annotation (unreviewed entries).

Member: thymidylate synthase (EC 2.1.1.45). Genes: AJ78_03899 (A0A1J9PHH0)
  dUMP + (6R)-5,10-methylene-5,6,7,8-tetrahydrofolate = 7,8-dihydrofolate + dTMP [RHEA:12104]
